Malonyl-CoA biosynthesis in Actinidia chinensis var. chinensis

Class: Lipid metabolism. Proteins placed by automatic annotation (unreviewed entries).

Sub-pathway: malonyl-CoA from acetyl-CoA
Step 1 of 1: biotin carboxylase (EC 6.3.4.14). Genes: CEY00_Acc08377 (A0A2R6R7L3)
  N(6)-biotinyl-L-lysyl-[protein] + hydrogencarbonate + ATP = N(6)-carboxybiotinyl-L-lysyl-[protein] + ADP + phosphate + H(+) [RHEA:13501]
Step 1 of 1: biotin carboxylase (EC 6.3.4.14); acetyl-CoA carboxylase (EC 6.4.1.2). Genes: CEY00_Acc12199 (A0A2R6QYI8), CEY00_Acc11644 (A0A2R6R2S2)
  N(6)-biotinyl-L-lysyl-[protein] + hydrogencarbonate + ATP = N(6)-carboxybiotinyl-L-lysyl-[protein] + ADP + phosphate + H(+) [RHEA:13501]
  hydrogencarbonate + acetyl-CoA + ATP = malonyl-CoA + ADP + phosphate + H(+) [RHEA:11308]
Step 1 of 1: acetyl-CoA carboxytransferase (EC 2.1.3.15). Genes: CEY00_Acc02970 (A0A2R6RRL5), CEY00_Acc01729 (A0A2R6RX78)
  N(6)-carboxybiotinyl-L-lysyl-[protein] + acetyl-CoA = N(6)-biotinyl-L-lysyl-[protein] + malonyl-CoA [RHEA:54728]
